Pathway: O-Antigen repeat unit biosynthesis - Mycobacterium kansasii ATCC 12478
KEGG pathway mkn00542
Organism: Mycobacterium kansasii ATCC 12478 (Prokaryotes > Bacteria > Actinomycetota > Mycobacterium)
Derived from the reference map by orthology, which does not show that the pathway is active here.
Only part of this genome's gene assignments is listed here.
Class: Metabolism > Glycan biosynthesis and metabolism

O-antigen is a repetitive glycan polymer synthesized as the most variable part in the lipopolysaccharide (LPS) biosynthesis (map00541). Structural diversity of O-antigen repeat units results from genetic diversity as summarized here for completely sequenced Escherichia coli genomes, many of which are for pathogenic strains.

## Genes
* MKAN_06375: UDP-phosphate alpha-N-acetylglucosaminyl 1-phosphate transferase [K02851; EC 2.7.8.33, 2.7.8.35]
